Organism: Sphingomonas ginsenosidimutans. Proteins placed by automatic annotation (unreviewed entries).

Member: D-alanine--D-alanine ligase (EC 6.3.2.4). Genes: ddl (COA17_03620, A0A2A4I3S6)
  2 D-alanine + ATP = D-alanyl-D-alanine + ADP + phosphate + H(+) [RHEA:11224]
Member: UDP-N-acetylmuramate dehydrogenase (EC 1.3.1.98). Genes: murB (COA17_03615, A0A2A4I2U6)
  UDP-N-acetyl-alpha-D-muramate + NADP(+) = UDP-N-acetyl-3-O-(1-carboxyvinyl)-alpha-D-glucosamine + NADPH + H(+) [RHEA:12248]
Member: glutamate racemase (EC 5.1.1.3). Genes: murI (COA17_15555, A0A2A4HSM4)
  L-glutamate = D-glutamate [RHEA:12813]
Member: UDP-N-acetylmuramoyl-L-alanine--D-glutamate ligase (EC 6.3.2.9). Genes: murD (COA17_03590, A0A2A4I162)
  UDP-N-acetyl-alpha-D-muramoyl-L-alanine + D-glutamate + ATP = UDP-N-acetyl-alpha-D-muramoyl-L-alanyl-D-glutamate + ADP + phosphate + H(+) [RHEA:16429]
Member: UDP-N-acetylglucosamine 1-carboxyvinyltransferase (EC 2.5.1.7). Genes: murA (COA17_10035, A0A2A4HZW0)
  phosphoenolpyruvate + UDP-N-acetyl-alpha-D-glucosamine = UDP-N-acetyl-3-O-(1-carboxyvinyl)-alpha-D-glucosamine + phosphate [RHEA:18681]
Member: UDP-N-acetylmuramate--L-alanine ligase (EC 6.3.2.8). Genes: murC (COA17_03605, A0A2A4I2V2)
  UDP-N-acetyl-alpha-D-muramate + L-alanine + ATP = UDP-N-acetyl-alpha-D-muramoyl-L-alanine + ADP + phosphate + H(+) [RHEA:23372]
Member: UDP-N-acetylmuramoyl-L-alanyl-D-glutamate--2,6-diaminopimelate ligase (EC 6.3.2.13). Genes: murE (COA17_03575, A0A2A4I2M2)
  UDP-N-acetyl-alpha-D-muramoyl-L-alanyl-D-glutamate + meso-2,6-diaminopimelate + ATP = UDP-N-acetyl-alpha-D-muramoyl-L-alanyl-gamma-D-glutamyl-meso-2,6-diaminopimelate + ADP + phosphate + H(+) [RHEA:23676]
Member: peptidoglycan glycosyltransferase (EC 2.4.99.28). Genes: mtgA (COA17_15300, A0A2A4HW33), mrdB (COA17_14640, A0A2A4HWC7), COA17_06425 (A0A2A4HYS1), COA17_09155 (A0A2A4HZE5), COA17_00115 (A0A2A4I1X6)
  [GlcNAc-(1->4)-Mur2Ac(oyl-L-Ala-gamma-D-Glu-L-Lys-D-Ala-D-Ala)](n)-di-trans,octa-cis-undecaprenyl diphosphate + beta-D-GlcNAc-(1->4)-Mur2Ac(oyl-L-Ala-gamma-D-Glu-L-Lys-D-Ala-D-Ala)-di-trans,octa-cis-undecaprenyl diphosphate = [GlcNAc-(1->4)-Mur2Ac(oyl-L-Ala-gamma-D-Glu-L-Lys-D-Ala-D-Ala)](n+1)-di-trans,octa-cis-undecaprenyl diphosphate + di-trans,octa-cis-undecaprenyl diphosphate + H(+) [RHEA:23708]
Member: UDP-N-acetylmuramoyl-tripeptide--D-alanyl-D-alanine ligase (EC 6.3.2.10). Genes: murF (COA17_03580, A0A2A4I1L3)
  D-alanyl-D-alanine + UDP-N-acetyl-alpha-D-muramoyl-L-alanyl-gamma-D-glutamyl-meso-2,6-diaminopimelate + ATP = UDP-N-acetyl-alpha-D-muramoyl-L-alanyl-gamma-D-glutamyl-meso-2,6-diaminopimeloyl-D-alanyl-D-alanine + ADP + phosphate + H(+) [RHEA:28374]
Member: phospho-N-acetylmuramoyl-pentapeptide-transferase (EC 2.7.8.13). Genes: mraY (COA17_03585, A0A2A4I3K2)
  UDP-N-acetyl-alpha-D-muramoyl-L-alanyl-gamma-D-glutamyl-meso-2,6-diaminopimeloyl-D-alanyl-D-alanine + di-trans,octa-cis-undecaprenyl phosphate = di-trans,octa-cis-undecaprenyl diphospho-N-acetyl-alpha-D-muramoyl-L-alanyl-D-glutamyl-meso-2,6-diaminopimeloyl-D-alanyl-D-alanine + UMP [RHEA:28386]
Member: undecaprenyldiphospho-muramoylpentapeptide beta-N-acetylglucosaminyltransferase (EC 2.4.1.227). Genes: murG (COA17_03600, A0A2A4I3L1)
  di-trans,octa-cis-undecaprenyl diphospho-N-acetyl-alpha-D-muramoyl-L-alanyl-D-glutamyl-meso-2,6-diaminopimeloyl-D-alanyl-D-alanine + UDP-N-acetyl-alpha-D-glucosamine = di-trans,octa-cis-undecaprenyl diphospho-[N-acetyl-alpha-D-glucosaminyl-(1->4)]-N-acetyl-alpha-D-muramoyl-L-alanyl-D-glutamyl-meso-2,6-diaminopimeloyl-D-alanyl-D-alanine + UDP + H(+) [RHEA:31227]
Other members. Genes: mviN (COA17_13975, A0A2A4HVZ4), COA17_11480 (A0A2A4HWL9), COA17_07640 (A0A2A4HYD0), COA17_10160 (A0A2A4HZW5), COA17_10320 (A0A2A4I0B4), COA17_04570 (A0A2A4I2X1)

Pathway: peptidoglycan biosynthesis (cell wall biogenesis) in Sphingomonas ginsenosidimutans.
